Valine, leucine and isoleucine degradation - Gordonia hongkongensis
KEGG pathway ghn00280
Organism: Gordonia hongkongensis (Prokaryotes > Bacteria > Actinomycetota > Gordonia)
Derived from the reference map by orthology, which does not show that the pathway is active here.
Class: Metabolism > Amino acid metabolism

Propanoyl-CoA metabolism, propanoyl-CoA => succinyl-CoA (module M00741, complete in this genome)
Step 1: Propanoyl-CoA => (S)-Methylmalonyl-CoA. ATP + Propanoyl-CoA + HCO3- <=> ADP + Orthophosphate + (S)-Methylmalonyl-CoA (R01859, EC 6.4.1.3). Catalysed by acetyl-CoA/propionyl-CoA/long-chain acyl-CoA carboxylase, biotin carboxylase, biotin carboxyl carrier protein: MVF96_08950; acetyl-CoA/propionyl-CoA carboxylase carboxyl transferase subunit: MVF96_15500; propionyl-CoA/long-chain acyl-CoA carboxylase carboxyl transferase subunit: MVF96_08985; acyl-CoA carboxylase epsilon subunit: MVF96_08980.
Step 2: (S)-Methylmalonyl-CoA <=> (R)-Methylmalonyl-CoA. (R)-Methylmalonyl-CoA <=> (S)-Methylmalonyl-CoA (R02765, EC 5.1.99.1). Catalysed by methylmalonyl-CoA/ethylmalonyl-CoA epimerase: mce (MVF96_09525).
Step 3: (R)-Methylmalonyl-CoA <=> Succinyl-CoA (R00833, EC 5.4.99.2). Catalysed by methylmalonyl-CoA mutase: MVF96_11855, scpA (MVF96_11860).

Leucine degradation, leucine => acetoacetate + acetyl-CoA (module M00036, partly present)
Step 1: L-Leucine <=> 4-Methyl-2-oxopentanoate. L-Leucine + 2-Oxoglutarate <=> 4-Methyl-2-oxopentanoate + L-Glutamate (R01090, EC 2.6.1.42). Catalysed by branched-chain amino acid aminotransferase: MVF96_15195.
Step 2: 4-Methyl-2-oxopentanoate + Enzyme N6-(lipoyl)lysine => [Dihydrolipoyllysine-residue (2-methylpropanoyl)transferase] S-(3-methylbutanoyl)dihydrolipoyllysine. Reaction R07601 then R07602. No gene is listed for this step.
Step 3: [Dihydrolipoyllysine-residue (2-methylpropanoyl)transferase] S-(3-methylbutanoyl)dihydrolipoyllysine => 3-Methylbutanoyl-CoA + Enzyme N6-(dihydrolipoyl)lysine. Reaction R04097. No gene is listed for this step.
Step 4: Enzyme N6-(dihydrolipoyl)lysine => Enzyme N6-(lipoyl)lysine. Enzyme N6-(dihydrolipoyl)lysine + NAD+ <=> Enzyme N6-(lipoyl)lysine + NADH + H+ (R07618, EC 1.8.1.4). Catalysed by dihydrolipoyl dehydrogenase: lpdA (MVF96_03550).
Step 5: From the product of step 3: 3-Methylbutanoyl-CoA => 3-Methylcrotonyl-CoA. 3-Methylbutanoyl-CoA + FAD <=> 3-Methylcrotonyl-CoA + FADH2 (R04095, EC 1.3.8.7). Catalysed by acyl-CoA dehydrogenase: MVF96_04180, MVF96_06225, MVF96_17215, MVF96_18675, MVF96_20470, MVF96_22200, MVF96_22610, MVF96_23650.
Step 6: 3-Methylcrotonyl-CoA => 3-Methylglutaconyl-CoA. ATP + 3-Methylcrotonyl-CoA + HCO3- <=> ADP + Orthophosphate + 3-Methylglutaconyl-CoA (R04138, EC 6.4.1.4). Catalysed by 3-methylcrotonyl-CoA carboxylase alpha subunit: MVF96_06755; 3-methylcrotonyl-CoA carboxylase beta subunit: MVF96_06750.
Step 7: 3-Methylglutaconyl-CoA <=> (S)-3-Hydroxy-3-methylglutaryl-CoA. Reaction R02085. No gene is listed for this step.
Step 8: (S)-3-Hydroxy-3-methylglutaryl-CoA => Acetoacetate. (S)-3-Hydroxy-3-methylglutaryl-CoA <=> Acetyl-CoA + Acetoacetate (R01360, EC 4.1.3.4). Catalysed by hydroxymethylglutaryl-CoA lyase: MVF96_14245.

Further reactions
- (S)-2-Methylbutanoyl-CoA => 2-Methylbut-2-enoyl-CoA. (S)-2-Methylbutanoyl-CoA + Acceptor <=> 2-Methylbut-2-enoyl-CoA + Reduced acceptor (R03172, EC 1.3.8.5, 1.3.8.7). Catalysed by acyl-CoA dehydrogenase: MVF96_04180, MVF96_06225, MVF96_17215, MVF96_18675, MVF96_20470, MVF96_22200, MVF96_22610, MVF96_23650; short-chain 2-methylacyl-CoA dehydrogenase: MVF96_06760.
- 2-Methylbut-2-enoyl-CoA => (2S,3S)-3-Hydroxy-2-methylbutanoyl-CoA. (2S,3S)-3-Hydroxy-2-methylbutanoyl-CoA <=> 2-Methylbut-2-enoyl-CoA + H2O (R04204, EC 4.2.1.17). Catalysed by enoyl-CoA hydratase: MVF96_04190, MVF96_16280, MVF96_20400; 3-hydroxyacyl-CoA dehydrogenase / enoyl-CoA hydratase / 3-hydroxybutyryl-CoA epimerase: MVF96_22100.
- (2S,3S)-3-Hydroxy-2-methylbutanoyl-CoA <=> 2-Methylacetoacetyl-CoA. (2S,3S)-3-Hydroxy-2-methylbutanoyl-CoA + NAD+ <=> 2-Methylacetoacetyl-CoA + NADH + H+ (R04203, EC 1.1.1.35). Catalysed by 3-hydroxyacyl-CoA dehydrogenase / enoyl-CoA hydratase / 3-hydroxybutyryl-CoA epimerase: MVF96_22100.
- 2-Methylacetoacetyl-CoA => Propanoyl-CoA + Acetyl-CoA. Propanoyl-CoA + Acetyl-CoA <=> CoA + 2-Methylacetoacetyl-CoA (R00927, EC 2.3.1.16). Catalysed by acetyl-CoA acyltransferase: MVF96_02380, MVF96_07370, MVF96_13465, MVF96_19390, MVF96_19495.
- Acetyl-CoA <=> Acetoacetyl-CoA. 2 Acetyl-CoA <=> CoA + Acetoacetyl-CoA (R00238, EC 2.3.1.16, 2.3.1.9). Catalysed by acetyl-CoA C-acetyltransferase: MVF96_19390, MVF96_19495, MVF96_07395, MVF96_07920, MVF96_09530, MVF96_16655, MVF96_19360, MVF96_20390, MVF96_20480, MVF96_21730, MVF96_22105; acetyl-CoA acyltransferase: MVF96_02380, MVF96_07370, MVF96_13465, MVF96_19390, MVF96_19495.
- 2-Methylpropanoyl-CoA => 2-Methylprop-2-enoyl-CoA. 2-Methylpropanoyl-CoA + Acceptor <=> 2-Methylprop-2-enoyl-CoA + Reduced acceptor (R02661, EC 1.3.8.5, 1.3.8.7). Catalysed by acyl-CoA dehydrogenase: MVF96_04180, MVF96_06225, MVF96_17215, MVF96_18675, MVF96_20470, MVF96_22200, MVF96_22610, MVF96_23650; short-chain 2-methylacyl-CoA dehydrogenase: MVF96_06760.
- 2-Methylprop-2-enoyl-CoA => (S)-3-Hydroxyisobutyryl-CoA. 2-Methylprop-2-enoyl-CoA + H2O <=> (S)-3-Hydroxyisobutyryl-CoA (R04224, EC 4.2.1.17). Catalysed by enoyl-CoA hydratase: MVF96_04190, MVF96_16280, MVF96_20400; 3-hydroxyacyl-CoA dehydrogenase / enoyl-CoA hydratase / 3-hydroxybutyryl-CoA epimerase: MVF96_22100.
- (S)-3-Hydroxyisobutyrate <=> (S)-Methylmalonate semialdehyde. (S)-3-Hydroxyisobutyrate + NAD+ <=> (S)-Methylmalonate semialdehyde + NADH + H+ (R05066, EC 1.1.1.31). Catalysed by 3-hydroxyisobutyrate dehydrogenase: mmsB (MVF96_19035).
- (S)-Methylmalonate semialdehyde => Methylmalonate. (S)-Methylmalonate semialdehyde + NAD+ + H2O <=> Methylmalonate + NADH + H+ (R03869, EC 1.2.1.3). Catalysed by aldehyde dehydrogenase (NAD+): MVF96_04450, MVF96_07810, MVF96_18760, MVF96_20635.
- 3-Methylcrotonyl-CoA <=> 3-Hydroxyisovaleryl-CoA. 3-Hydroxyisovaleryl-CoA <=> 3-Methylcrotonyl-CoA + H2O (R04137, EC 4.2.1.17). Catalysed by enoyl-CoA hydratase: MVF96_04190, MVF96_16280, MVF96_20400; 3-hydroxyacyl-CoA dehydrogenase / enoyl-CoA hydratase / 3-hydroxybutyryl-CoA epimerase: MVF96_22100.
- Acetoacetate => Acetoacetyl-CoA. ATP + Acetoacetate + CoA <=> AMP + Diphosphate + Acetoacetyl-CoA (R01357, EC 6.2.1.16). Catalysed by acetoacetyl-CoA synthetase: MVF96_06780.
- L-Valine <=> 3-Methyl-2-oxobutanoic acid. L-Valine + 2-Oxoglutarate <=> 3-Methyl-2-oxobutanoic acid + L-Glutamate (R01214, EC 2.6.1.42). Catalysed by branched-chain amino acid aminotransferase: MVF96_15195.
- 2-Methyl-3-oxopropanoate => Propanoyl-CoA. 2-Methyl-3-oxopropanoate + CoA + NAD+ <=> Propanoyl-CoA + CO2 + NADH + H+ (R00922, EC 1.2.1.27). Catalysed by malonate-semialdehyde dehydrogenase (acetylating) / methylmalonate-semialdehyde dehydrogenase: MVF96_19045.
- L-Isoleucine <=> (S)-3-Methyl-2-oxopentanoic acid. L-Isoleucine + 2-Oxoglutarate <=> (S)-3-Methyl-2-oxopentanoic acid + L-Glutamate (R02199, EC 2.6.1.42). Catalysed by branched-chain amino acid aminotransferase: MVF96_15195.

Other genes on the map
- MVF96_20380: CoA transferase subunit
- MVF96_20375: 3-oxoacid CoA-transferase subunit

Modules complete in this genome
- Propanoyl-CoA metabolism, propanoyl-CoA => succinyl-CoA (M00741)
